A KEGG organism pathway
Organism: Paucilactobacillus nenjiangensis (Prokaryotes > Bacteria > Bacilli > Paucilactobacillus)
Projected from a reference pathway through KEGG orthologs, so not all of it need apply to this organism.

## Reaction sequence 1 (genes listed for only part of it)
(1) GTP => Formamidopyrimidine nucleoside triphosphate. GTP + H2O <=> Formamidopyrimidine nucleoside triphosphate (R00428, EC 3.5.4.16). Catalysed by GTP cyclohydrolase IA: folE (F0161_04770).
(2) Formamidopyrimidine nucleoside triphosphate => 2,5-Diaminopyrimidine nucleoside triphosphate. Formamidopyrimidine nucleoside triphosphate + H2O <=> 2,5-Diaminopyrimidine nucleoside triphosphate + Formate (R05046, EC 3.5.4.16). Catalysed by GTP cyclohydrolase IA: folE.
(3) 2,5-Diaminopyrimidine nucleoside triphosphate <=> 2,5-Diamino-6-(5'-triphosphoryl-3',4'-trihydroxy-2'-oxopentyl)-amino-4-oxopyrimidine (R05048, EC 3.5.4.16). Catalysed by GTP cyclohydrolase IA: folE.
(4) 2,5-Diamino-6-(5'-triphosphoryl-3',4'-trihydroxy-2'-oxopentyl)-amino-4-oxopyrimidine => 7,8-Dihydroneopterin 3'-triphosphate. 7,8-Dihydroneopterin 3'-triphosphate + H2O <=> 2,5-Diamino-6-(5'-triphosphoryl-3',4'-trihydroxy-2'-oxopentyl)-amino-4-oxopyrimidine (R04639, EC 3.5.4.16). Catalysed by GTP cyclohydrolase IA: folE.
(5) 7,8-Dihydroneopterin 3'-triphosphate => Dihydroneopterin phosphate. Reaction R04638. No gene is listed for this step.
(6) Dihydroneopterin phosphate => 7,8-Dihydroneopterin. Reaction R04621. No gene is listed for this step.
(7) 7,8-Dihydroneopterin => 6-(Hydroxymethyl)-7,8-dihydropterin. 7,8-Dihydroneopterin <=> Glycolaldehyde + 6-(Hydroxymethyl)-7,8-dihydropterin (R03504, EC 4.1.2.25). Catalysed by 7,8-dihydroneopterin aldolase/epimerase/oxygenase: folB (F0161_04760).
(8) 6-(Hydroxymethyl)-7,8-dihydropterin => 6-Hydroxymethyl-7,8-dihydropterin diphosphate. ATP + 6-(Hydroxymethyl)-7,8-dihydropterin <=> AMP + 6-Hydroxymethyl-7,8-dihydropterin diphosphate (R03503, EC 2.7.6.3). Catalysed by 2-amino-4-hydroxy-6-hydroxymethyldihydropteridine diphosphokinase: folK (F0161_04765).
(9) From the product of step 7: 6-(Hydroxymethyl)-7,8-dihydropterin => Dihydropteroate. 6-(Hydroxymethyl)-7,8-dihydropterin + 4-Aminobenzoate <=> Dihydropteroate + H2O (R03066, EC 2.5.1.15). Catalysed by dihydropteroate synthase: folP (F0161_04785).
(10) From the product of step 8: 6-Hydroxymethyl-7,8-dihydropterin diphosphate => Dihydropteroate. 6-Hydroxymethyl-7,8-dihydropterin diphosphate + 4-Aminobenzoate <=> Diphosphate + Dihydropteroate (R03067, EC 2.5.1.15). Catalysed by dihydropteroate synthase: folP.
(11) Dihydropteroate => Dihydrofolate. ATP + Dihydropteroate + L-Glutamate <=> ADP + Orthophosphate + Dihydrofolate (R02237, EC 6.3.2.12, 6.3.2.17). Catalysed by dihydrofolate synthase / folylpolyglutamate synthase: F0161_04775, F0161_08345.
(12) Dihydrofolate <=> Tetrahydrofolate. Tetrahydrofolate + NAD+ <=> Dihydrofolate + NADH + H+ (R00936, EC 1.5.1.3). Catalysed by dihydrofolate reductase: F0161_05935. Alternatively: Tetrahydrofolate + NADP+ <=> Dihydrofolate + NADPH + H+ (R00939, EC 1.5.1.3). Catalysed by dihydrofolate reductase: F0161_05935.

## Further reactions
- GTP => 2,5-Diamino-6-(5-phospho-D-ribosylamino)pyrimidin-4(3H)-one. GTP + 4 H2O <=> Formate + 2,5-Diamino-6-(5-phospho-D-ribosylamino)pyrimidin-4(3H)-one + 2 Orthophosphate (R00425, EC 3.5.4.25). Catalysed by 3,4-dihydroxy 2-butanone 4-phosphate synthase / GTP cyclohydrolase II: ribA (F0161_06900).
- 7,8-Dihydroneopterin => 7,8-Dihydroxanthopterin. 7,8-Dihydroneopterin + Oxygen <=> 7,8-Dihydroxanthopterin + Formate + Glycolaldehyde (R11037, EC 1.13.11.81). Catalysed by 7,8-dihydroneopterin aldolase/epimerase/oxygenase: folB.
- 7,8-Dihydroneopterin <=> 7,8-Dihydromonapterin (R11073, EC 5.1.99.8). Catalysed by 7,8-dihydroneopterin aldolase/epimerase/oxygenase: folB.
- Dihydrofolate <=> Folate. Dihydrofolate + NAD+ <=> Folate + NADH + H+ (R02235, EC 1.5.1.3). Catalysed by dihydrofolate reductase: F0161_05935.
- Folate => Tetrahydrofolate. Tetrahydrofolate + 2 NAD+ <=> Folate + 2 NADH + 2 H+ (R00937, EC 1.5.1.3). Catalysed by dihydrofolate reductase: F0161_05935.
- Tetrahydrofolate <=> THF-L-glutamate. ATP + Tetrahydrofolate + L-Glutamate <=> ADP + Orthophosphate + THF-L-glutamate (R00942, EC 6.3.2.17). Catalysed by dihydrofolate synthase / folylpolyglutamate synthase: F0161_04775, F0161_08345.
- Folate => Tetrahydrofolate. Tetrahydrofolate + 2 NADP+ <=> Folate + 2 NADPH + 2 H+ (R00940, EC 1.5.1.3). Catalysed by dihydrofolate reductase: F0161_05935.
- Dihydrofolate <=> Folate. Dihydrofolate + NADP+ <=> Folate + NADPH + H+ (R02236, EC 1.5.1.3). Catalysed by dihydrofolate reductase: F0161_05935.
- 7,8-Dihydrobiopterin => Tetrahydrobiopterin. Tetrahydrobiopterin + NADP+ <=> 7,8-Dihydrobiopterin + NADPH + H+ (R11765, EC 1.5.1.3). Catalysed by dihydrofolate reductase: F0161_05935.
- THF-polyglutamate <=> THF-polyglutamate. ATP + THF-polyglutamate(n) + L-Glutamate <=> ADP + Orthophosphate + THF-polyglutamate(n+1) (R04241, EC 6.3.2.17). Catalysed by dihydrofolate synthase / folylpolyglutamate synthase: F0161_04775, F0161_08345.

## Compounds on the reference map, across all species
GTP; Tetrahydrofolate; 5-Phospho-alpha-D-ribose 1-diphosphate; 4-Hydroxybenzoate; Chorismate; Glycolaldehyde; Dihydrobiopterin; Tetrahydrobiopterin; Dihydrofolate; Folate; 4-Aminobenzoate; Sepiapterin; Dihydropteroate; 5,6,7,8-Tetrahydromethanopterin; 6-(Hydroxymethyl)-7,8-dihydropterin; 2,5-Diamino-6-(5-phospho-D-ribosylamino)pyrimidin-4(3H)-one; Pyrimidodiazepine; 7,8-Dihydrobiopterin; THF-polyglutamate; 6-Pyruvoyltetrahydropterin; 6-Lactoyl-5,6,7,8-tetrahydropterin; 6-Hydroxymethyl-7,8-dihydropterin diphosphate; 7,8-Dihydroneopterin; 7,8-Dihydroneopterin 3'-triphosphate; Formamidopyrimidine nucleoside triphosphate; 2,5-Diaminopyrimidine nucleoside triphosphate; Molybdopterin; Dihydroneopterin phosphate; Neopterin; 7,8-Dihydromethanopterin; 2,5-Diamino-6-(5'-triphosphoryl-3',4'-trihydroxy-2'-oxopentyl)-amino-4-oxopyrimidine; Biopterin; THF-L-glutamate; 4-Amino-4-deoxychorismate; 4a-Hydroxytetrahydrobiopterin; 7-Cyano-7-carbaguanine; 7-Aminomethyl-7-carbaguanine; Molybdoenzyme molybdenum cofactor; Precursor Z; Tetrahydrosarcinapterin; Adenylated molybdopterin; Guanylyl molybdenum cofactor; 6-Carboxy-5,6,7,8-tetrahydropterin; 7-Carboxy-7-carbaguanine; L-threo-Tetrahydrobiopterin; 4-(beta-D-Ribofuranosyl)aniline 5'-phosphate; N-[(7,8-Dihydropterin-6-yl)methyl]-4-(beta-D-ribofuranosyl)aniline 5'-phosphate; 7,8-Dihydroneopterin 2'-phosphate; 7,8-Dihydroneopterin 2',3'-cyclic phosphate; 5,6,7,8-Tetrahydromonapterin; 7,8-Dihydromonapterin; 7,8-Dihydroxanthopterin; 7,8-Dihydromonapterin 3'-triphosphate; 4-(beta-D-Ribofuranosyl)phenol 5'-phosphate; (8S)-3',8-Cyclo-7,8-dihydroguanosine 5'-triphosphate; Cytidylyl molybdenum cofactor; Thio-molybdenum cofactor; 6-(1'-Hydroxy-2'-oxopropyl)-tetrahydropterin

The pathway described above: Folate biosynthesis - Paucilactobacillus nenjiangensis
KEGG pathway lnn00790
Class: Metabolism > Metabolism of cofactors and vitamins

## Related pathways
- Purine metabolism; Phenylalanine, tyrosine and tryptophan biosynthesis; One carbon pool by folate; Methane metabolism
